Teichoic acid biosynthesis - Methylovirgula ligni
KEGG pathway mlg00552
Organism: Methylovirgula ligni (Prokaryotes > Bacteria > Alphaproteobacteria > Methylovirgula)
Genes are placed on KEGG's reference pathway by orthology. The organism may not use every step.
Class: Metabolism > Glycan biosynthesis and metabolism

Reactions
* di-trans,poly-cis-Undecaprenyl diphosphate => di-trans,poly-cis-Undecaprenyl phosphate. di-trans,poly-cis-Undecaprenyl diphosphate + H2O <=> di-trans,poly-cis-Undecaprenyl phosphate + Orthophosphate (R05627, EC 3.6.1.27). Catalysed by undecaprenyl-diphosphatase: uppP (CWB41_03100).
